# Nutrient uptake > phosphorus assimilation > phosphate signalling > regulatory protein (SPX)

Organism: Utricularia gibba
Source: MapMan bin assignment (PLAZA 5.0)

Genes assigned to this bin (4):
- unitig_26.g8887
- unitig_899.g15092
- unitig_46.g18403
- unitig_736.g22280

Identifier: 25.3.1.2
Parent bin: Nutrient uptake > phosphorus assimilation > phosphate signalling
